Organism: Chlorobaculum tepidum TLS. Proteins placed by automatic annotation (unreviewed entries).

Sub-pathway: CDP-diacylglycerol from sn-glycerol 3-phosphate
Step 3 of 3: phosphatidate cytidylyltransferase (EC 2.7.7.41). Genes: cdsA (CT0233, Q8KFT9)
  a 1,2-diacyl-sn-glycero-3-phosphate + CTP + H(+) = a CDP-1,2-diacyl-sn-glycerol + diphosphate [RHEA:16229]

Pathway: CDP-diacylglycerol biosynthesis (phospholipid metabolism) in Chlorobaculum tepidum TLS.
